One subsystem of EMBL GEMs Paenibacillus algorifonticola XJ259, a genome-scale metabolic model of Paenibacillus algorifonticola XJ259: 13 reactions and 19 genes.
The model file names no subsystems; reactions are grouped by the subsystem or pathway that their identifiers have in BiGG, VMH, KEGG or MetaCyc, so a group may be only a fragment of its pathway.

reaction | equation | compartment | EC | gene rule | PMID
Alanyl aminopeptidase (cys-gly) | Cys-Gly + H2O -> L-Cysteine + Glycine | cytosol | 3.4.13.18 | WP_046230387.1 or WP_046231970.1 or WP_046232977.1 | -
Cysteine synthase  Thiosulfate | O-Acetyl-L-serine + Reduced thioredoxin + Thiosulfate <-> Acetate + L-Cysteine + H+ + Sulfite + Oxidized thioredoxin | cytosol | 2.5.1.47, 2.5.1.49, 4.2.99.8 | WP_046234444.1 | -
Cysteine Desulfhydrase | L-Cysteine + H2O -> Hydrogen sulfide + Ammonium + Pyruvate | cytosol | 4.4.1.8 | WP_046228659.1 | -
Cysteine synthase | O-Acetyl-L-serine + Hydrogen sulfide -> Acetate + L-Cysteine + H+ | cytosol | 2.5.1.65 | WP_046229134.1 or WP_046229883.1 or WP_046233083.1 or WP_046233337.1 or WP_046234444.1 | -
Cysteine desulfurase | L-Cysteine -> L-Alanine + Sulfur | cytosol | - | WP_046234402.1 | -
Cysteine transaminase | 2-Oxoglutarate + L-Cysteine <-> L-Glutamate + Mercaptopyruvate | cytosol | 2.6.1.3 | WP_046233120.1 | -
Cysteine synthase | O-Acetyl-L-serine + Hydrogen sulfide -> Acetate + L-Cysteine | cytosol | 2.5.1.47, 2.5.1.65 | WP_046234444.1 | -
Sulfate adenyltransferase | ATP + GTP + H2O + Sulfate -> Adenosine 5'-phosphosulfate + GDP + Phosphate + Diphosphate | cytosol | 2.7.7.4 | WP_046234221.1 | -
Adenylyl-sulfate kinase | Adenosine 5'-phosphosulfate + ATP -> ADP + H+ + 3'-Phosphoadenylyl sulfate | cytosol | 2.7.1.25 | WP_046233569.1 or WP_046233951.1 or WP_063837989.1 | -
Phosphoadenylyl-sulfate reductase (thioredoxin) | 3'-Phosphoadenylyl sulfate + Reduced thioredoxin -> 2 H+ + Adenosine 3',5'-bisphosphate + Sulfite + Oxidized thioredoxin | cytosol | 1.8.4.8 | WP_046234256.1 | -
3',5'-bisphosphate nucleotidase | H2O + Adenosine 3',5'-bisphosphate -> AMP + Phosphate | cytosol | 3.1.3.7 | - | -
Serine O-acetyltransferase | Acetyl-CoA + L-Serine <-> O-Acetyl-L-serine + CoA | cytosol | 2.3.1.30 | WP_046233431.1 or WP_046234264.1 | -
O-acetyl-L-serine sulfhydrylase | O-Acetyl-L-serine + Thiosulfate -> Acetate + S-Sulfo-L-cysteine | cytosol | 2.5.1.47 | WP_046228659.1 or WP_046230714.1 or WP_046234444.1 | -

Subsystem: Cysteine Metabolism